Nucleotides and nucleic acids in Lactobacillus hamsteri DSM 5661 JCM 6256
Subsystem of EMBL GEMs Lactobacillus hamsteri DSM 5661 JCM 6256, a genome-scale metabolic model of Lactobacillus hamsteri DSM 5661 JCM 6256. It holds 6 reactions and 2 genes.
The model file names no subsystems; reactions are grouped by the subsystem or pathway that their identifiers have in BiGG, VMH, KEGG or MetaCyc, so a group may be only a fragment of its pathway.

1. Deoxycytidine kinase, EC 2.7.1.145, 2.7.1.213, 2.7.1.74
   ATP + Deoxycytidine => ADP + DCMP + H+  (cytosol)
   Genes: WP_025080946.1

2. NAD kinase  GTP, EC 2.7.1.23
   GTP + NAD+ => GDP + H+ + NADP+  (cytosol)
   Genes: WP_025080152.1

3. NAD kinase  dATP, EC 2.7.1.23
   DATP + NAD+ => DADP + H+ + NADP+  (cytosol)
   Genes: WP_025080152.1

4. NAD kinase  dGTP, EC 2.7.1.23
   DGTP + NAD+ => DGDP + H+ + NADP+  (cytosol)
   Genes: WP_025080152.1

5. NAD kinase  dCTP, EC 2.7.1.23
   DCTP + NAD+ => DCDP + H+ + NADP+  (cytosol)
   Genes: WP_025080152.1

6. NAD kinase  dTTP, EC 2.7.1.23
   DTTP + NAD+ => DTDP + H+ + NADP+  (cytosol)
   Genes: WP_025080152.1

Genes: WP_025080946.1, WP_025080152.1